Organism: Fusarium circinatum. Proteins placed by automatic annotation (unreviewed entries).

Sub-pathway: xanthine from guanine
Step 1 of 1: guanine deaminase (EC 3.5.4.3). Genes: FCIRC_10363 (A0A8H5TA21), FCIRC_8994 (A0A8H5TFL8)
  guanine + H2O + H(+) = xanthine + NH4(+) [RHEA:14665]

Pathway: guanine degradation (purine metabolism) in Fusarium circinatum.
